Exopolysaccharide biosynthesis - Anaerobacillus isosaccharinicus
KEGG pathway aia00543
Organism: Anaerobacillus isosaccharinicus (Prokaryotes > Bacteria > Bacilli > Anaerobacillus)
The steps and any description are KEGG's general ones. This genome's genes are matched to them by orthology.
Class: Metabolism > Glycan biosynthesis and metabolism

[Genes]
AWH56_006040: glycosyltransferase family 4 protein [K02851; EC 2.7.8.33, 2.7.8.35]
epsC (AWH56_007890): serine O-acetyltransferase EpsC [K00640; EC 2.3.1.30]
